Peptidoglycan biosynthesis in Alicyclobacillus acidocaldarius subsp. acidocaldarius DSM 446

Class: Cell wall biogenesis. Proteins placed by automatic annotation (unreviewed entries).

Member: D-alanine--D-alanine ligase (EC 6.3.2.4). Genes: ddl (Aaci_1636, C8WX26)
  2 D-alanine + ATP = D-alanyl-D-alanine + ADP + phosphate + H(+) [RHEA:11224]
Member: UDP-N-acetylmuramate dehydrogenase (EC 1.3.1.98). Genes: murB (Aaci_1278, C8WW35)
  UDP-N-acetyl-alpha-D-muramate + NADP(+) = UDP-N-acetyl-3-O-(1-carboxyvinyl)-alpha-D-glucosamine + NADPH + H(+) [RHEA:12248]
Member: glutamate racemase (EC 5.1.1.3). Genes: murI (Aaci_1848, C8WXN9)
  L-glutamate = D-glutamate [RHEA:12813]
Member: UDP-N-acetylmuramoyl-L-alanine--D-glutamate ligase (EC 6.3.2.9). Genes: murD (Aaci_1275, C8WW32)
  UDP-N-acetyl-alpha-D-muramoyl-L-alanine + D-glutamate + ATP = UDP-N-acetyl-alpha-D-muramoyl-L-alanyl-D-glutamate + ADP + phosphate + H(+) [RHEA:16429]
Member: UDP-N-acetylglucosamine 1-carboxyvinyltransferase (EC 2.5.1.7). Genes: murA (Aaci_2753, C8WU15)
  phosphoenolpyruvate + UDP-N-acetyl-alpha-D-glucosamine = UDP-N-acetyl-3-O-(1-carboxyvinyl)-alpha-D-glucosamine + phosphate [RHEA:18681]
Member: UDP-N-acetylmuramate--L-alanine ligase (EC 6.3.2.8). Genes: murC (Aaci_1829, C8WXM0)
  UDP-N-acetyl-alpha-D-muramate + L-alanine + ATP = UDP-N-acetyl-alpha-D-muramoyl-L-alanine + ADP + phosphate + H(+) [RHEA:23372]
Member: UDP-N-acetylmuramoyl-L-alanyl-D-glutamate--2,6-diaminopimelate ligase (EC 6.3.2.13). Genes: murE (Aaci_1273, C8WW30)
  UDP-N-acetyl-alpha-D-muramoyl-L-alanyl-D-glutamate + meso-2,6-diaminopimelate + ATP = UDP-N-acetyl-alpha-D-muramoyl-L-alanyl-gamma-D-glutamyl-meso-2,6-diaminopimelate + ADP + phosphate + H(+) [RHEA:23676]
Member: UDP-N-acetylmuramoyl-tripeptide--D-alanyl-D-alanine ligase (EC 6.3.2.10). Genes: murF (Aaci_1635, C8WX25)
  D-alanyl-D-alanine + UDP-N-acetyl-alpha-D-muramoyl-L-alanyl-gamma-D-glutamyl-meso-2,6-diaminopimelate + ATP = UDP-N-acetyl-alpha-D-muramoyl-L-alanyl-gamma-D-glutamyl-meso-2,6-diaminopimeloyl-D-alanyl-D-alanine + ADP + phosphate + H(+) [RHEA:28374]
Member: phospho-N-acetylmuramoyl-pentapeptide-transferase (EC 2.7.8.13). Genes: mraY (Aaci_1274, C8WW31)
  UDP-N-acetyl-alpha-D-muramoyl-L-alanyl-gamma-D-glutamyl-meso-2,6-diaminopimeloyl-D-alanyl-D-alanine + di-trans,octa-cis-undecaprenyl phosphate = di-trans,octa-cis-undecaprenyl diphospho-N-acetyl-alpha-D-muramoyl-L-alanyl-D-glutamyl-meso-2,6-diaminopimeloyl-D-alanyl-D-alanine + UMP [RHEA:28386]
Member: undecaprenyldiphospho-muramoylpentapeptide beta-N-acetylglucosaminyltransferase (EC 2.4.1.227). Genes: murG (Aaci_1277, C8WW34)
  di-trans,octa-cis-undecaprenyl diphospho-N-acetyl-alpha-D-muramoyl-L-alanyl-D-glutamyl-meso-2,6-diaminopimeloyl-D-alanyl-D-alanine + UDP-N-acetyl-alpha-D-glucosamine = di-trans,octa-cis-undecaprenyl diphospho-[N-acetyl-alpha-D-glucosaminyl-(1->4)]-N-acetyl-alpha-D-muramoyl-L-alanyl-D-glutamyl-meso-2,6-diaminopimeloyl-D-alanyl-D-alanine + UDP + H(+) [RHEA:31227]
Member: lipid II isoglutaminyl synthase (glutamine-hydrolyzing) (EC 6.3.5.13); glutaminase (EC 3.5.1.2). Genes: gatD (Aaci_1026, C8WVE2)
  beta-D-GlcNAc-(1->4)-Mur2Ac(oyl-L-Ala-gamma-D-Glu-L-Lys-D-Ala-D-Ala)-di-trans,octa-cis-undecaprenyl diphosphate + L-glutamine + ATP + H2O = beta-D-GlcNAc-(1->4)-Mur2Ac(oyl-L-Ala-D-isoglutaminyl-L-Lys-D-Ala-D-Ala)-di-trans,octa-cis-undecaprenyl diphosphate + L-glutamate + ADP + phosphate + H(+) [RHEA:57928]
  L-glutamine + H2O = L-glutamate + NH4(+) [RHEA:15889]
Member: lipid II isoglutaminyl synthase (glutamine-hydrolyzing) (EC 6.3.5.13). Genes: murT (Aaci_1027, C8WVE3)
  beta-D-GlcNAc-(1->4)-Mur2Ac(oyl-L-Ala-gamma-D-Glu-L-Lys-D-Ala-D-Ala)-di-trans,octa-cis-undecaprenyl diphosphate + L-glutamine + ATP + H2O = beta-D-GlcNAc-(1->4)-Mur2Ac(oyl-L-Ala-D-isoglutaminyl-L-Lys-D-Ala-D-Ala)-di-trans,octa-cis-undecaprenyl diphosphate + L-glutamate + ADP + phosphate + H(+) [RHEA:57928]
  beta-D-GlcNAc-(1->4)-Mur2Ac(oyl-L-Ala-gamma-D-O-P-Glu-L-Lys-D-Ala-D-Ala)-di-trans,octa-cis-undecaprenyl diphosphate + NH4(+) = beta-D-GlcNAc-(1->4)-Mur2Ac(oyl-L-Ala-D-isoglutaminyl-L-Lys-D-Ala-D-Ala)-di-trans,octa-cis-undecaprenyl diphosphate + phosphate + H(+) [RHEA:57932]
  beta-D-GlcNAc-(1->4)-Mur2Ac(oyl-L-Ala-gamma-D-Glu-L-Lys-D-Ala-D-Ala)-di-trans,octa-cis-undecaprenyl diphosphate + ATP = beta-D-GlcNAc-(1->4)-Mur2Ac(oyl-L-Ala-gamma-D-O-P-Glu-L-Lys-D-Ala-D-Ala)-di-trans,octa-cis-undecaprenyl diphosphate + ADP [RHEA:59488]
Other members. Genes: murE (Aaci_0293, C8WRE7), Aaci_2404 (C8WSC6), Aaci_2863 (C8WUQ1), Aaci_1378 (C8WWD4), Aaci_1748 (C8WXD8)
